Organism: Solanum lycopersicum
Source: TomatoCyc table of 20230103 (computationally predicted pathway/genome database)

Reactions in order:
1. a (1→4)-β-D-xylan + n H2O => n (1->4)-β-D-xylan oligosaccharide (EC 3.2.1.8)
   enzyme: endo-1,4-β-xylanase, encoded by Solyc01g105500.4, Solyc01g106980.3, Solyc01g106990.2, Solyc01g111340.4, Solyc04g077190.4, Solyc04g162330.1, Solyc05g051260.3, Solyc07g041170.2, Solyc10g055370.2, Solyc11g040330.2, Solyc11g043160.2, Solyc12g088210.3
2. a (1->4)-β-D-xylan oligosaccharide + n H2O => n β-D-xylopyranose (EC 3.2.1.37)
   enzyme: 1,4-β-xylosidase, encoded by Solyc01g079570.3, Solyc01g104950.5, Solyc02g091680.5, Solyc04g007150.3, Solyc04g072850.5, Solyc04g072860.4, Solyc04g072870.2, Solyc05g009470.4, Solyc10g047030.3, Solyc11g044910.2

Genes (22): Solyc01g105500, Solyc01g106980, Solyc01g106990, Solyc01g111340, Solyc04g077190, Solyc04g162330, Solyc05g051260, Solyc07g041170, Solyc10g055370, Solyc11g040330, Solyc11g043160, Solyc12g088210, Arf/Xyl2, Solyc01g104950, Solyc02g091680, Solyc04g007150, Arf/Xyl4, Arf/Xyl3, Solyc04g072870, Solyc05g009470, Solyc10g047030, Arf/Xyl1

This is the pathway (1,4)-β-D-xylan degradation

Identifier: PWY-6717
Pathway class: Glycan Degradation; Xylan Degradation
Evidence in the reference record: computational

Summary (from the reference record of this pathway):
Xylan is found in the cell walls of plants and some green and red algae, and is the major constituent of hemicellulose. By far the more common type of xylan is a (1→4)-β-D-xylan, a linear polymer of β-D-xylopyranose residues linked by (1→4) glycosidic bonds. This polysaccharide backbone is often decorated by additional sugars, forming complex polymers such as arabinoxylan and glucuronoxylan. Arabinoxylans have been identified in wheat, rye, barley, oat, rice, sorghum, as well as in some other plants: pangola grass, bamboo shoots and rye grass. Glucuronoxylans and glucuronoarabinoxylans are located mainly in the secondary wall and function as an adhesive by forming covalent and non-covalent bonds with lignin, cellulose and other polymers essential to the integrity of the cell wall. Angiosperm (hardwood) glucuronoxylans also have a high rate of substitution (70–80%) by acetyl groups, at position 2 and/or 3 of the β-D-xylopyranosyl The degradation of cell wall is immensely important in industrial production as a supplement in animal feed, food and beverages, textiles, bleaching and production of biofuels. The main enzymes involved in xylan degradation are the xylanases. These enzymes are produced mainly by microorganisms that break down plant cell walls, but are also present in marine algae, protozoans, crustaceans, insects, snails and seeds of land plants [PMID 9118232]. The principle source of xylanases for the industry are filamentous fungi, since they secrete these enzymes into the medium and their xylanase levels are very high [PMID 15944805]. In recent years there has been a focus on xylanases from extremophiles that can withstand high temperatures and extreme pH found during industrial processes [PMID 21120468]. Due to the complex structure of xylan polymers, degradation requires a number of different types of enzymes working in tandem. These include endoxylanases (EC 3.2.1.8, endo-1,4-β-xylanase; EC 3.2.1.136, glucuronoarabinoxylan endo-1,4-β-xylanase), β-xylosidases (EC 3.2.1.156, oligosaccharide reducing-end xylanase; EC 3.2.1.37, xylan 1,4-β-xylosidase), ferulate esterases (EC 3.1.1.73), acetylxylan esterases (EC 3.1.1.72), α-glucuronidases (EC 3.2.1.139), arabinases (EC 3.2.1.99 and arabinofuranosidases (EC 3.2.1.55).
